Phospholipid metabolism in Liquorilactobacillus uvarum DSM 19971

Class: Lipid metabolism. Proteins placed by automatic annotation (unreviewed entries).

Member: acyl phosphate:glycerol-3-phosphate acyltransferase (EC 2.3.1.275). Genes: plsY (FD20_GL000559, A0A0R1PXJ5)
  an acyl phosphate + sn-glycerol 3-phosphate = a 1-acyl-sn-glycero-3-phosphate + phosphate [RHEA:34075]
Member: phosphate acyltransferase (EC 2.3.1.274). Genes: plsX (FD20_GL001384, A0A0R1QC38)
  a fatty acyl-[ACP] + phosphate = an acyl phosphate + holo-[ACP] [RHEA:42292]
